Organism: Zostera marina
Source: MapMan bin assignment (PLAZA 5.0)

Genes assigned to this bin (1):
- Zosma01g05050

MapMan bin: Photosynthesis > calvin cycle > ribulose-1,5-bisphosphat carboxylase/oxygenase (RuBisCo) activity > RuBisCo regulation > lysine N-methyltransferase (RbcMT)
Identifier: 1.2.1.3.1
Parent bin: Photosynthesis > calvin cycle > ribulose-1,5-bisphosphat carboxylase/oxygenase (RuBisCo) activity > RuBisCo regulation
